Pathway: Methane metabolism - Chelativorans sp. AA-79
KEGG pathway chea00680
Organism: Chelativorans sp. AA-79 (Prokaryotes > Bacteria > Alphaproteobacteria > Chelativorans)
Derived from the reference map by orthology, which does not show that the pathway is active here.
Class: Metabolism > Energy metabolism

## Serine biosynthesis, glycerate-3P => serine (module M00020, complete in this genome)
1. 3-Phospho-D-glycerate => 3-Phosphonooxypyruvate. 3-Phospho-D-glycerate + NAD+ <=> 3-Phosphonooxypyruvate + NADH + H+ (R01513, EC 1.1.1.95). Catalysed by D-3-phosphoglycerate dehydrogenase / 2-oxoglutarate reductase: serA (PVE73_03305), PVE73_09430, PVE73_09595, PVE73_26485.
2. 3-Phosphonooxypyruvate => O-Phospho-L-serine. O-Phospho-L-serine + 2-Oxoglutarate <=> 3-Phosphonooxypyruvate + L-Glutamate (R04173, EC 2.6.1.52). Catalysed by phosphoserine aminotransferase: PVE73_03300.
3. O-Phospho-L-serine => L-Serine. O-Phospho-L-serine + H2O <=> L-Serine + Orthophosphate (R00582, EC 3.1.3.3). Catalysed by phosphoserine phosphatase: serB (PVE73_10850).

## Formaldehyde assimilation, serine pathway (module M00346, partly present)
1. Glycine => L-Serine. 5,10-Methylenetetrahydrofolate + Glycine + H2O <=> Tetrahydrofolate + L-Serine (R00945, EC 2.1.2.1). Catalysed by glycine hydroxymethyltransferase: PVE73_15195.
2. L-Serine => Hydroxypyruvate. L-Serine + Glyoxylate <=> Hydroxypyruvate + Glycine (R00588, EC 2.6.1.45). Catalysed by alanine-glyoxylate transaminase / serine-glyoxylate transaminase / serine-pyruvate transaminase: PVE73_05950.
3. Hydroxypyruvate => D-Glycerate. Reaction R01388. No gene is listed for this step.
4. D-Glycerate => 2-Phospho-D-glycerate. D-Glycerate + ATP <=> 2-Phospho-D-glycerate + ADP (R08572, EC 2.7.1.165). Catalysed by glycerate 2-kinase: PVE73_04135.
5. 2-Phospho-D-glycerate <=> Phosphoenolpyruvate. 2-Phospho-D-glycerate <=> Phosphoenolpyruvate + H2O (R00658, EC 4.2.1.11). Catalysed by enolase 1/2/3: eno (PVE73_13500).
6. Phosphoenolpyruvate => Oxaloacetate. Reaction R00345. No gene is listed for this step.
7. Oxaloacetate => (S)-Malate. (S)-Malate + NAD+ <=> Oxaloacetate + NADH + H+ (R00342, EC 1.1.1.37). Catalysed by malate dehydrogenase: mdh (PVE73_02705).
8. (S)-Malate => L-Malyl-CoA. Reaction R01256. No gene is listed for this step.
9. L-Malyl-CoA => Glyoxylate. Reaction R00473. No gene is listed for this step.
10. Glyoxylate => Glycine. Reaction R00588 (PVE73_05950), as in step 2 of module M00346.

## Further reactions
- Acetate <=> Acetyl phosphate. ATP + Acetate <=> ADP + Acetyl phosphate (R00315, EC 2.7.2.1). Catalysed by acetate kinase: PVE73_07830.
- Acetate <=> Acetyl-CoA. ATP + Acetate + CoA <=> AMP + Diphosphate + Acetyl-CoA (R00235, EC 6.2.1.1). Catalysed by acetyl-CoA synthetase: acs (PVE73_02400).
- Phosphoenolpyruvate => (2R)-O-Phospho-3-sulfolactate. (2R)-O-Phospho-3-sulfolactate <=> Sulfite + Phosphoenolpyruvate (R07476, EC 4.4.1.19). Catalysed by phosphosulfolactate synthase: PVE73_27420.
- (2R)-3-Sulfolactate => 3-Sulfopyruvate. (2R)-3-Sulfolactate + NAD+ <=> 3-Sulfopyruvate + NADH + H+ (R07136, EC 1.1.1.37). Catalysed by malate dehydrogenase: mdh.
- Trimethylamine => 2-(Methylthio)ethanesulfonate. Trimethylamine + Coenzyme M <=> 2-(Methylthio)ethanesulfonate + Dimethylamine (R09124, EC 2.1.1.250). Catalysed by trimethylamine---corrinoid protein Co-methyltransferase: PVE73_11125.
- Glycerone phosphate <=> D-Fructose 1,6-bisphosphate. D-Fructose 1,6-bisphosphate <=> Glycerone phosphate + D-Glyceraldehyde 3-phosphate (R01068, EC 4.1.2.13). Catalysed by fructose-bisphosphate aldolase, class I: PVE73_01990.
- D-Fructose 1,6-bisphosphate => D-Fructose 6-phosphate. D-Fructose 1,6-bisphosphate + H2O <=> D-Fructose 6-phosphate + Orthophosphate (R00762, EC 3.1.3.11). Catalysed by fructose-1,6-bisphosphatase II / sedoheptulose-1,7-bisphosphatase: glpX (PVE73_15865).
- D-Fructose 6-phosphate => D-Fructose 1,6-bisphosphate. ATP + D-Fructose 6-phosphate <=> ADP + D-Fructose 1,6-bisphosphate (R00756, EC 2.7.1.11). Catalysed by 6-phosphofructokinase 2: PVE73_07275; ATP-dependent phosphofructokinase / diphosphate-dependent phosphofructokinase: PVE73_01200.
- L-Serine => 5,10-Methylenetetrahydromethanopterin. L-Serine + 5,6,7,8-Tetrahydromethanopterin <=> 5,10-Methylenetetrahydromethanopterin + Glycine + H2O (R09099, EC 2.1.2.1). Catalysed by glycine hydroxymethyltransferase: PVE73_15195.
- 2-Phospho-D-glycerate <=> 3-Phospho-D-glycerate (R01518, EC 5.4.2.11). Catalysed by 2,3-bisphosphoglycerate-dependent phosphoglycerate mutase: PVE73_00535.
- Formate => CO2. Formate + NAD+ <=> H+ + CO2 + NADH (R00519, EC 1.17.1.9). Catalysed by formate dehydrogenase major subunit: fdhF (PVE73_00465); formate dehydrogenase iron-sulfur subunit: PVE73_00460; formate dehydrogenase subunit delta: PVE73_00475; formate dehydrogenase subunit gamma: PVE73_00455.
- Pyruvate => Phosphoenolpyruvate. ATP + Pyruvate + H2O <=> AMP + Phosphoenolpyruvate + Orthophosphate (R00199, EC 2.7.9.2). Catalysed by pyruvate, water dikinase: ppsA (PVE73_07240).
- S-(Hydroxymethyl)glutathione => S-Formylglutathione. S-(Hydroxymethyl)glutathione + NAD+ <=> S-Formylglutathione + NADH + H+ (R06983, EC 1.1.1.284). Catalysed by S-(hydroxymethyl)glutathione dehydrogenase / alcohol dehydrogenase: PVE73_05620.

## Modules complete in this genome
- Serine biosynthesis, glycerate-3P => serine (M00020)
